MapMan bin: Multi-process regulation > UPR (Unfolded Protein Response) signalling
Species: Phyllostachys edulis
Database: MapMan bin assignment (PLAZA 5.0)
Identifier: 27.11
Parent bin: Multi-process regulation
Child terms with annotated genes: Multi-process regulation > UPR (Unfolded Protein Response) signalling > IRE1-bZIP60 pathway (46); Multi-process regulation > UPR (Unfolded Protein Response) signalling > S1P/S2P-bZIP17/28 pathway (17)

Multi-process regulation > UPR (Unfolded Protein Response) signalling > IRE1-bZIP60 pathway (46):
PH02Gene03962, PH02Gene04197, PH02Gene09362, PH02Gene11596, PH02Gene12365, PH02Gene14533, PH02Gene16761, PH02Gene17345, PH02Gene22246, PH02Gene26644, PH02Gene26645, PH02Gene26646, PH02Gene26647, PH02Gene26648, PH02Gene26649, PH02Gene28239, PH02Gene31977, PH02Gene34118, PH02Gene35334, PH02Gene35335, PH02Gene35347, PH02Gene35349, PH02Gene35353, PH02Gene35582, PH02Gene35736,
PH02Gene38514, PH02Gene38517, PH02Gene38518, PH02Gene38519, PH02Gene38522, PH02Gene39047, PH02Gene39048, PH02Gene42813, PH02Gene42968, PH02Gene42976, PH02Gene45139, PH02Gene45175, PH02Gene46541, PH02Gene46542, PH02Gene47386, PH02Gene48485, PH02Gene48764, PH02Gene50653, PH02Gene50773, PH02Gene51134, PH02Gene51436

Multi-process regulation > UPR (Unfolded Protein Response) signalling > S1P/S2P-bZIP17/28 pathway (17):
PH02Gene45429, PH02Gene24531, PH02Gene47653, PH02Gene35433, PH02Gene20075, PH02Gene12686, PH02Gene21340, PH02Gene17235, PH02Gene14526, PH02Gene49718, PH02Gene36645, PH02Gene09579, PH02Gene22743, PH02Gene20396, PH02Gene49732, PH02Gene40841, PH02Gene41553
